Protoporphyrin-IX biosynthesis in Thermoflexus hugenholtzii JAD2

Class: Porphyrin-containing compound metabolism. Proteins placed by automatic annotation (unreviewed entries).

Sub-pathway: 5-aminolevulinate from L-glutamyl-tRNA(Glu)
Step 1 of 2: glutamyl-tRNA reductase (EC 1.2.1.70). Genes: hemA (SAMN02746019_00001860, A0A212R6S2)
  (S)-4-amino-5-oxopentanoate + tRNA(Glu) + NADP(+) = L-glutamyl-tRNA(Glu) + NADPH + H(+) [RHEA:12344]
Step 2 of 2: glutamate-1-semialdehyde 2,1-aminomutase (EC 5.4.3.8). Genes: hemL (SAMN02746019_00001920, A0A212R6N8)
  (S)-4-amino-5-oxopentanoate = 5-aminolevulinate [RHEA:14265]

Sub-pathway: coproporphyrinogen-III from 5-aminolevulinate
Step 1 of 4: porphobilinogen synthase (EC 4.2.1.24). Genes: SAMN02746019_00001890 (A0A212R6Z5)
  2 5-aminolevulinate = porphobilinogen + 2 H2O + H(+) [RHEA:24064]
Step 3 of 4: uroporphyrinogen-III synthase (EC 4.2.1.75). Genes: SAMN02746019_00001880 (A0A212R6U8)
  hydroxymethylbilane = uroporphyrinogen III + H2O [RHEA:18965]
Step 4 of 4: uroporphyrinogen decarboxylase (EC 4.1.1.37). Genes: hemE (SAMN02746019_00001930, A0A212R7A1)
  uroporphyrinogen III + 4 H(+) = coproporphyrinogen III + 4 CO2 [RHEA:19865]
